# Flagellar assembly - Escherichia marmotae
KEGG pathway ema02040
Organism: Escherichia marmotae (Prokaryotes > Bacteria > Enterobacteria > Escherichia)
Projected from a reference pathway through KEGG orthologs, so not all of it need apply to this organism.
Class: Cellular Processes > Cell motility

Genes:
  C1192_11535: flagellar hook-basal body protein FliE [K02408]
  C1192_02215: flagellar hook-basal body complex protein FliE [K02408]
  C1192_11530: flagellar M-ring protein FliF [K02409]
  fliF (C1192_02205): flagellar basal body M-ring protein FliF [K02409]
  fliG (C1192_11525): flagellar motor switch protein FliG [K02410]
  C1192_02200: flagellar motor switch protein FliG [K02410]
  C1192_02195: flagellar assembly protein FliH [K02411]
  fliI (C1192_11515): flagellum-specific ATP synthase FliI [K02412; EC 7.4.2.8]
  fliI (C1192_02190): flagellum-specific ATP synthase FliI [K02412; EC 7.4.2.8]
  fliJ (C1192_02185): flagella biosynthesis chaperone FliJ [K02413]
  C1192_11380: flagellar hook-length control protein FliK [K02414]
  C1192_11375: flagellar basal body protein FliL [K02415]
  C1192_11545: hypothetical protein [K02416]
  C1192_02170: flagellar motor switch protein FliM [K02416]
  C1192_24190: hypothetical protein [K02417]
  C1192_11550: hypothetical protein [K02417]
  C1192_02165: flagellar motor switch protein FliN [K02417]
  C1192_02160: flagellar type III secretion system protein FliO [K02418]
  fliP (C1192_11555): flagellar biosynthetic protein FliP [K02419]
  fliP (C1192_02155): flagellar biosynthetic protein FliP [K02419]
  C1192_11560: flagellar biosynthetic protein FliQ [K02420]
  fliQ (C1192_02150): flagellar biosynthetic protein FliQ [K02420]
  fliR (C1192_11565): flagellar biosynthetic protein FliR [K02421]
  fliR (C1192_02145): flagellar type III secretion system protein FliR [K02421]
  C1192_02505: flagellar protein FlhE [K03516]
  flhB (C1192_02495): flagellar type III secretion system protein FlhB [K02401]
  flgA (C1192_11475): flagella basal body P-ring formation protein FlgA [K02386]
  C1192_06900: flagellar basal body rod protein FlgB [K02387]
  flgB (C1192_11470): flagellar basal body rod protein FlgB [K02387]
  flgC (C1192_06895): flagellar basal body rod protein FlgC [K02388]
  C1192_11465: flagellar basal body rod protein FlgC [K02388]
  C1192_06890: flagellar hook assembly protein FlgD [K02389]
  flgE (C1192_11450): flagellar hook protein FlgE [K02390]
  flgF (C1192_06880): flagellar basal body rod protein FlgF [K02391]
  C1192_11445: flagellar basal body rod protein FlgF [K02391]
  flgG (C1192_06875): flagellar basal-body rod protein FlgG [K02392]
  flgG (C1192_11440): flagellar basal-body rod protein FlgG [K02392]
  C1192_06870: flagellar basal body L-ring protein FlgH [K02393]
  C1192_11435: flagellar basal body L-ring protein FlgH [K02393]
  flgI (C1192_06865): flagellar basal body P-ring protein FlgI [K02394]
  C1192_11430: flagellar basal body P-ring protein FlgI [K02394]
  flgJ (C1192_06860): flagellar assembly peptidoglycan hydrolase FlgJ [K02395]
  C1192_11425: rod-binding protein [K02395]
  C1192_06855: flagellar hook-associated protein FlgK [K02396]
  C1192_11420: flagellar hook-associated protein FlgK [K02396]
  flgL (C1192_06850): flagellar hook-filament junction protein FlgL [K02397]
  flgL (C1192_11415): flagellar hook-associated protein 3 [K02397]
  C1192_02280: flagellin FliC [K02406]
  lafA (C1192_11400): lateral flagellin LafA [K02406]
  C1192_11395: flagellar hook protein [K02407]
  C1192_02270: flagellar filament capping protein FliD [K02407]
  fliS (C1192_11390): flagellar export chaperone FliS [K02422]
  fliS (C1192_02265): flagella export chaperone FliS [K02422]
  C1192_02260: flagella biosynthesis regulatory protein FliT [K02423]
  motA (C1192_02450): flagellar motor stator protein MotA [K02556]
  C1192_11365: flagellar motor stator protein MotA [K02556]
  C1192_02455: motility protein MotB [K02557]
  C1192_11360: putative lateral flagellar export/assembly protein LafU [K02557]
  C1192_06910: anti-sigma-28 factor FlgM [K02398]
  flgM (C1192_11480): flagellar biosynthesis anti-sigma factor FlgM [K02398]
  C1192_06915: flagella biosynthesis chaperone FlgN [K02399]
  C1192_11485: flagellar protein FlgN [K02399]
  C1192_02295: cystine ABC transporter substrate-binding protein [K02424]
  C1192_02290: flagella biosynthesis regulatory protein FliZ [K02425]
  C1192_20175: RNA polymerase sigma factor RpoD [K03086]
  C1192_02435: flagellar transcriptional regulator FlhD [K02403]
  C1192_02440: flagellar transcriptional regulator FlhC [K02402]
  C1192_13755: RNA polymerase sigma-54 factor [K03092]
  C1192_11540: sigma-54-dependent Fis family transcriptional regulator [K10943]
  fliA (C1192_02285): RNA polymerase sigma factor FliA [K02405]
  C1192_11370: FliA/WhiG family RNA polymerase sigma factor [K02405]
